One subsystem of EMBL GEMs Saccharomonospora cyanea NA 134, a genome-scale metabolic model of Saccharomonospora cyanea NA 134: 3 reactions and 7 genes.
The model file names no subsystems; reactions are grouped by the subsystem or pathway that their identifiers have in BiGG, VMH, KEGG or MetaCyc, so a group may be only a fragment of its pathway.

1. Glycolate oxidase, EC 1.1.3.15
   Glycolate + O2 → Glyoxylate + Hydrogen peroxide  (cytosol)
   Genes: WP_005458848.1 or WP_005460391.1 or (WP_005452945.1 and WP_005452948.1 and WP_043536977.1)

2. Glyoxylate oxidase
   Glyoxylate + H2O + NAD+ → 2 H+ + NADH + Oxalate  (cytosol)
   Genes: WP_005453549.1

3. Glycine oxidase, EC 1.4.3.19, 1.4.3.3
   Glycine + H2O + O2 → Glyoxylate + Hydrogen peroxide + Ammonium  (cytosol)
   Genes: WP_085979197.1

Subsystem: Glyoxylate and dicarboxylate metabolism